Glycosylphosphatidylinositol(GPI)-anchor biosynthesis in Chlamydomonas reinhardtii
Subsystem of Path2Models BMID000000140487, a genome-scale metabolic model of Chlamydomonas reinhardtii. It holds 5 reactions and 6 genes.
The model assigns no subsystems; reactions are grouped by the KEGG pathway of their KEGG reaction, so a group may be only a fragment of its pathway. Arrows are two-way because the pipeline did not curate directions.

1. R05916_c, EC 2.4.1.198
   UDP + MNXM9315 <-> UDP-N-acetyl-alpha-D-glucosamine(2-) + a 1-phosphatidyl-1D-myo-inositol  (intracellular)
   Genes: CHLRE_02g109850v5 [CHLREDRAFT_141736] or CHLRE_01g006800v5 [CHLREDRAFT_139676]

2. R05919_c
   Dolichyl phosphate + MNXM9293 <-> Dolichyl phosphate D-mannose + MNXM9282  (intracellular)
   Genes: CHLRE_14g616200v5 [CHLREDRAFT_121145]

3. MNXR36237_i, EC 2.4.1.-
   Dolichyl phosphate + MNXM9301 <-> Dolichyl phosphate D-mannose + MNXM9300  (intracellular)
   Genes: CHLRE_07g320650v5 [CHLREDRAFT_142782]

4. R05918_c, EC 2.3.-.-
   CoA + MNXM9282 <-> MNXM7902 + palmitoyl-CoA  (intracellular)
   Genes: CHLRE_13g587200v5 [CHLREDRAFT_168820]

5. MNXR60657_i
   sn-glycero-3-phosphoethanolamine zwitterion + MNXM7903 <-> MNXM13348 + 1,2-diacyl-sn-glycerol  (intracellular)
   Genes: CHLRE_02g094050v5 [CHLREDRAFT_186686]

Genes: CHLRE_02g109850v5, CHLRE_01g006800v5, CHLRE_14g616200v5, CHLRE_02g094050v5, CHLRE_13g587200v5, CHLRE_07g320650v5